Target: SYN2
Organism: Homo sapiens
Evidence: text mining, prediction, high-throughput screens or automatic expansion of pathway diagrams; not curated as such by hand
Identifier: Q92777
Protein name: Synapsin-2

Text-mined or predicted regulation:
1. PRKG1 (cGMP-dependent protein kinase 1) acts on SYN2 [NetworKIN; PMID 17570479]
2. TFAP2A (Transcription factor AP-2-alpha) induces transcription of SYN2 [ExTRI, RegNetwork, TRED, DoRothEA confidence D; PMID 19842069, 7592648]
3. Transcription factors without a cited paper, each regulates transcription of SYN2: CEBPA, CTCF, E2F4, FOS, FOXA1, GATA3, RUNX1, SOX2, STAT1, TAL1, TFAP2C [PAZAR, DoRothEA confidence D]; ESR2 [ReMap, DoRothEA confidence D]
4. Phosphorylation at Ser10 by PRKG1 [KEA; PMID 17570479]